# Cell wall organisation > pectin > xylogalacturonan

Organism: Hordeum vulgare
Source: MapMan bin assignment (PLAZA 5.0)

Cell wall organisation > pectin > xylogalacturonan > biosynthesis (2):
- Horvu_MOREX_5H01G047300
- Horvu_MOREX_7H01G153000

Identifier: 21.3.4
Parent bin: Cell wall organisation > pectin
Child terms with annotated genes: Cell wall organisation > pectin > xylogalacturonan > biosynthesis (2)
